Path2Models BMID000000142071: One carbon pool by folate
Organism: Cyanobacterium stanieri (strain ATCC 29140 / PCC 7202)
19 reactions and 11 genes.
The model assigns no subsystems; reactions are grouped by the KEGG pathway of their KEGG reaction, so a group may be only a fragment of its pathway. Arrows are two-way because the pipeline did not curate directions.

reaction | equation | compartment | EC | gene rule | PMID
MNXR16754_i: 5,10-methylenetetrahydrofolate,NADPH:dUMP C-methyltransferase | H(+) + (6R)-5,10-methylenetetrahydrofolate + dUMP + NADPH <=> dTMP + NADP(+) + (6S)-5,6,7,8-tetrahydrofolate | intracellular | 2.1.1.148 | Cyast_0688 | -
MNXR3645_i: 5-methyltetrahydrofolate:NADP+ oxidoreductase | H(+) + (6R)-5,10-methylenetetrahydrofolate + NADPH <=> 5-methyltetrahydrofolate(2-) + NADP(+) | intracellular | 1.5.1.20, 1.7.99.5 | Cyast_1446 | -
MNXR3495_i: 5-Methyltetrahydrofolate:L-homocysteine S-methyltransferase | L-methionine zwitterion + (6S)-5,6,7,8-tetrahydrofolate <=> homocysteine zwitterion + 5-methyltetrahydrofolate(2-) | intracellular | 2.1.1.13, 2.1.1.14 | Cyast_1174 | -
MNXR3644_i: 5-methyltetrahydrofolate:NAD+ oxidoreductase | H(+) + NADH(2-) + (6R)-5,10-methylenetetrahydrofolate <=> 5-methyltetrahydrofolate(2-) + NAD(+) | intracellular | 1.5.1.20 | Cyast_1446 | -
MNXR8683_i: 5-methyltetrahydrofolate:ferredoxin oxidoreductase | 2 H(+) + 2 reduced ferredoxin + (6R)-5,10-methylenetetrahydrofolate <=> 2 oxidized ferredoxin + 5-methyltetrahydrofolate(2-) | intracellular | 1.5.7.1 | Cyast_1446 | -
MNXR3643_i: 5,10-methylenetetrahydrofolate:NAD+ oxidoreductase | (6R)-5,10-methylenetetrahydrofolate + NAD(+) <=> NADH(2-) + (6R)-5,10-methenyltetrahydrofolate | intracellular | 1.5.1.15, 1.5.1.5 | Cyast_0324 | -
MNXR15637_i: R04326 | H2O + N(1)-(5-phospho-D-ribosyl)glycinamide(1-) + (6R)-5,10-methenyltetrahydrofolate <=> 2 H(+) + N(2)-formyl-N(1)-(5-phospho-D-ribosyl)glycinamide(2-) + (6S)-5,6,7,8-tetrahydrofolate | intracellular | 2.1.2.2 | Cyast_1887 | -
MNXR2551_i: 10-Formyltetrahydrofolate:5'-phosphoribosylglycinamide formyltransferase | H(+) + N(2)-formyl-N(1)-(5-phospho-D-ribosyl)glycinamide(2-) + (6S)-5,6,7,8-tetrahydrofolate <=> 10-formyltetrahydrofolate(2-) + N(1)-(5-phospho-D-ribosyl)glycinamide(1-) | intracellular | 2.1.2.2 | Cyast_1887 or Cyast_1476 | -
MNXR588_i: 10-Formyltetrahydrofolate:5'-phosphoribosyl-5-amino-4-imidazolecarboxamide formyltransferase | 10-formyltetrahydrofolate(2-) + 5-amino-1-(5-phospho-D-ribosyl)imidazole-4-carboxamide(2-) <=> 5-formamido-1-(5-phospho-D-ribosyl)imidazole-4-carboxamide(2-) + (6S)-5,6,7,8-tetrahydrofolate | intracellular | 2.1.2.3 | Cyast_1476 or Cyast_1887 | -
MNXR2619_i: 5,10-Methylenetetrahydrofolate:glycine hydroxymethyltransferase | (6R)-5,10-methylenetetrahydrofolate + H2O + glycine <=> L-serine + (6S)-5,6,7,8-tetrahydrofolate | intracellular | 2.1.2.1 | Cyast_0359 or Cyast_1000 | -
MNXR55550_i: S-aminomethyldihydrolipoylprotein:(6S)-tetrahydrofolate aminomethyltransferase (ammonia-forming) | NH4(+) + dihydrolipoylprotein + (6R)-5,10-methylenetetrahydrofolate <=> (6S)-5,6,7,8-tetrahydrofolate + S(8)-aminomethyldihydrolipoylprotein | intracellular | 2.1.2.10 | Cyast_1000 or Cyast_0359 | -
MNXR2317_i: 10-Formyltetrahydrofolate amidohydrolase | H2O + 10-formyltetrahydrofolate(2-) <=> H(+) + formate + (6S)-5,6,7,8-tetrahydrofolate | intracellular | 3.5.1.10 | Cyast_2661 | -
MNXR2319_i: Formate:tetrahydrofolate ligase (ADP-forming) | ATP + formate + (6S)-5,6,7,8-tetrahydrofolate <=> 10-formyltetrahydrofolate(2-) + ADP + phosphate | intracellular | 3.5.4.9, 6.3.4.3 | Cyast_1476 or Cyast_1887 | -
MNXR3641_i: 5,10-Methenyltetrahydrofolate 5-hydrolase (decyclizing) | H2O + (6R)-5,10-methenyltetrahydrofolate <=> H(+) + 10-formyltetrahydrofolate(2-) | intracellular | 3.5.4.9, 6.3.4.3 | Cyast_0324 | -
MNXR55425_i: 10-Formyltetrahydrofolate:L-methionyl-tRNA N-formyltransferase | (6S)-5,6,7,8-tetrahydrofolate + N-formylmethionyl-tRNA(fMet) <=> 10-formyltetrahydrofolate(2-) + Met-tRNA(Met) | intracellular | 2.1.2.9 | Cyast_1401 | -
MNXR14750_i: 5,10-Methylenetetrahydrofolate:D-alanine 2-hydroxymethyltransferase | D-alanine zwitterion + (6R)-5,10-methylenetetrahydrofolate + H2O <=> 2-methylserine zwitterion + (6S)-5,6,7,8-tetrahydrofolate | intracellular | 2.1.2.7 | Cyast_0359 or Cyast_1000 | -
MNXR3642_i: 5,10-methylenetetrahydrofolate:NADP+ oxidoreductase | (6R)-5,10-methylenetetrahydrofolate + NADP(+) <=> (6R)-5,10-methenyltetrahydrofolate + NADPH | intracellular | 1.5.1.5 | Cyast_0324 | -
MNXR55443_i: 5-Formyltetrahydrofolate cyclo-ligase (ADP-forming) | H(+) + ATP + 5-Formyltetrahydrofolate <=> H(+) + (6R)-5,10-methenyltetrahydrofolate + ADP + phosphate | intracellular | 6.3.3.2 | Cyast_1430 | -
MNXR55428_i: S-Aminomethyldihydrolipoylprotein:(6S)-tetrahydrofolate aminomethyltransferase (ammonia-forming) | H2O + (6R)-5,10-methenyltetrahydrofolate <=> H(+) + 5-Formyltetrahydrofolate | intracellular | 2.1.2.10 | Cyast_1000 | -